Porphyrin metabolism - Aceticella autotrophica
KEGG pathway aaut00860
Organism: Aceticella autotrophica (Prokaryotes > Bacteria > Clostridia > Aceticella)
Genes are placed on KEGG's reference pathway by orthology. The organism may not use every step.
Only part of this genome's gene assignments is listed here.
Class: Metabolism > Metabolism of cofactors and vitamins

Cobalamin biosynthesis, anaerobic, uroporphyrinogen III => sirohydrochlorin => cobyrinate a,c-diamide (module M00924, complete in this genome)
Step 1: Uroporphyrinogen III => Precorrin 2. 2 S-Adenosyl-L-methionine + Uroporphyrinogen III <=> 2 S-Adenosyl-L-homocysteine + Precorrin 2 (R03194, EC 2.1.1.107). Catalysed by uroporphyrinogen III methyltransferase / synthase: cobA (ACETAC_04355).
Step 2: Precorrin 2 => Sirohydrochlorin. Precorrin 2 + NAD+ <=> Sirohydrochlorin + NADH + H+ (R03947, EC 1.3.1.76). Catalysed by precorrin-2 dehydrogenase: ACETAC_08480.
Step 3: Sirohydrochlorin => Cobalt-sirohydrochlorin. Sirohydrochlorin + Cobalt ion <=> Cobalt-sirohydrochlorin + 2 H+ (R05807, EC 4.99.1.3). Catalysed by sirohydrochlorin cobaltochelatase: ACETAC_08070.
Step 4: Cobalt-sirohydrochlorin => Cobalt-factor III. Cobalt-sirohydrochlorin + S-Adenosyl-L-methionine <=> Cobalt-factor III + S-Adenosyl-L-homocysteine (R05808, EC 2.1.1.151). Catalysed by precorrin-2/cobalt-factor-2 C20-methyltransferase: cobI (ACETAC_04320).
Step 5: Cobalt-factor III => Cobalt-precorrin 4. S-Adenosyl-L-methionine + Cobalt-factor III + Reduced acceptor <=> S-Adenosyl-L-homocysteine + Cobalt-precorrin 4 + Acceptor (R11580, EC 2.1.1.272). Catalysed by precorrin-3B C17-methyltransferase / cobalt-factor III methyltransferase: cobJ (ACETAC_04335).
Step 6: Cobalt-precorrin 4 => Cobalt-precorrin 5A. Cobalt-precorrin 4 + S-Adenosyl-L-methionine <=> Cobalt-precorrin 5A + S-Adenosyl-L-homocysteine (R05810, EC 2.1.1.271). Catalysed by precorrin-4/cobalt-precorrin-4 C11-methyltransferase: cobM (ACETAC_04325).
Step 7: Cobalt-precorrin 5A => Cobalt-precorrin 5B. Cobalt-precorrin 5A + H2O <=> Cobalt-precorrin 5B + Acetaldehyde (R07772, EC 3.7.1.12). Catalysed by cobalt-precorrin 5A hydrolase: cbiG (ACETAC_04330).
Step 8: Cobalt-precorrin 5B => Cobalt-precorrin 6. Cobalt-precorrin 5B + S-Adenosyl-L-methionine <=> Cobalt-precorrin 6 + S-Adenosyl-L-homocysteine (R07773, EC 2.1.1.195). Catalysed by cobalt-precorrin-5B (C1)-methyltransferase: cbiD (ACETAC_04305).
Step 9: Cobalt-precorrin 6 => Cobalt-dihydro-precorrin 6. Cobalt-precorrin 6 + NADH + H+ <=> Cobalt-dihydro-precorrin 6 + NAD+ (R05812, EC 1.3.1.106). Catalysed by precorrin-6A/cobalt-precorrin-6A reductase: cobK (ACETAC_04340).
Step 10: Cobalt-dihydro-precorrin 6 => Cobalt-precorrin 7. Cobalt-dihydro-precorrin 6 + S-Adenosyl-L-methionine <=> Cobalt-precorrin 7 + S-Adenosyl-L-homocysteine + CO2 (R07774, EC 2.1.1.196). Catalysed by cobalt-precorrin-6B (C15)-methyltransferase: cbiT (ACETAC_04315).
Step 11: Cobalt-precorrin 7 => Cobalt-precorrin 8. Cobalt-precorrin 7 + S-Adenosyl-L-methionine <=> Cobalt-precorrin 8 + S-Adenosyl-L-homocysteine (R07775, EC 2.1.1.289). Catalysed by cobalt-precorrin-7 (C5)-methyltransferase: cbiE (ACETAC_04310).
Step 12: Cobalt-precorrin 8 <=> Cobyrinate (R05814, EC 5.4.99.60). Catalysed by precorrin-8X/cobalt-precorrin-8 methylmutase: ACETAC_04300.
Step 13: Cobyrinate => Cob(II)yrinate a,c diamide. Cobyrinate + 2 L-Glutamine + 2 ATP + 2 H2O <=> Cob(II)yrinate a,c diamide + 2 L-Glutamate + 2 ADP + 2 Orthophosphate (R05815, EC 6.3.5.11). Catalysed by cobyrinic acid a,c-diamide synthase: ACETAC_04260.

Cobalamin biosynthesis, cobyrinate a,c-diamide => cobalamin (module M00122, partly present)
Step 1: Cob(II)yrinate a,c diamide => Adenosyl cobyrinate a,c diamide. 2 ATP + 2 Cob(II)yrinate a,c diamide + [Reduced NADPH---hemoprotein reductase] <=> 2 Triphosphate + 2 Adenosyl cobyrinate a,c diamide + [Oxidized NADPH---hemoprotein reductase] (R12184, EC 2.5.1.17). Catalysed by cob(I)alamin adenosyltransferase: ACETAC_02810.
Step 2: Adenosyl cobyrinate a,c diamide => Adenosyl cobyrinate hexaamide. Adenosyl cobyrinate a,c diamide + 4 L-Glutamine + 4 ATP + 4 H2O <=> Adenosyl cobyrinate hexaamide + 4 L-Glutamate + 4 Orthophosphate + 4 ADP (R05225, EC 6.3.5.10). Catalysed by adenosylcobyric acid synthase: ACETAC_04265.
Step 3: Adenosyl cobyrinate hexaamide => Adenosyl cobinamide. ATP + Adenosyl cobyrinate hexaamide + (R)-1-Aminopropan-2-ol <=> ADP + Orthophosphate + Adenosyl cobinamide (R07302, EC 6.3.1.10). Catalysed by adenosylcobinamide-phosphate synthase: cobD (ACETAC_04270).
Step 4: Adenosyl cobinamide => Adenosyl cobinamide phosphate. Adenosyl cobinamide + ATP <=> Adenosyl cobinamide phosphate + ADP (R05221, EC 2.7.1.156). Catalysed by adenosylcobinamide kinase / adenosylcobinamide-phosphate guanylyltransferase: cobU (ACETAC_04290). Alternatively: Adenosyl cobinamide + GTP <=> Adenosyl cobinamide phosphate + GDP (R06558, EC 2.7.1.156). Catalysed by adenosylcobinamide kinase / adenosylcobinamide-phosphate guanylyltransferase: cobU.
  Alternative to steps 3-4: Adenosyl cobyrinate hexaamide => Adenosyl cobinamide phosphate. Adenosyl cobyrinate hexaamide + D-1-Aminopropan-2-ol O-phosphate + ATP <=> Adenosyl cobinamide phosphate + ADP + Orthophosphate (R06529, EC 6.3.1.10). Catalysed by adenosylcobinamide-phosphate synthase: cobD.
Step 5: Adenosyl cobinamide phosphate => Adenosine-GDP-cobinamide. Adenosyl cobinamide phosphate + GTP <=> Adenosine-GDP-cobinamide + Diphosphate (R05222, EC 2.7.7.62). Catalysed by adenosylcobinamide kinase / adenosylcobinamide-phosphate guanylyltransferase: cobU.
Step 6: New starting compound: Dimethylbenzimidazole => N1-(5-Phospho-alpha-D-ribosyl)-5,6-dimethylbenzimidazole. Nicotinate D-ribonucleotide + Dimethylbenzimidazole <=> Nicotinate + N1-(5-Phospho-alpha-D-ribosyl)-5,6-dimethylbenzimidazole + H+ (R04148, EC 2.4.2.21). Catalysed by nicotinate-nucleotide--dimethylbenzimidazole phosphoribosyltransferase: cobT (ACETAC_09105).
Step 7: N1-(5-Phospho-alpha-D-ribosyl)-5,6-dimethylbenzimidazole => alpha-Ribazole. Reaction R04594.
Step 8: Adenosine-GDP-cobinamide + alpha-Ribazole => Cobamide coenzyme. Cobamide coenzyme + GMP <=> Adenosine-GDP-cobinamide + alpha-Ribazole (R05223, EC 2.7.8.26). Catalysed by adenosylcobinamide-GDP ribazoletransferase: ACETAC_04295.

Cobalamin biosynthesis, aerobic, uroporphyrinogen III => precorrin 2 => cobyrinate a,c-diamide (module M00925, partly present)
Step 1: Uroporphyrinogen III => Precorrin 2. Reaction R03194 (cobA), as in step 1 of module M00924.
Step 2: Precorrin 2 => Precorrin 3A. S-Adenosyl-L-methionine + Precorrin 2 <=> S-Adenosyl-L-homocysteine + Precorrin 3A + H+ (R03948, EC 2.1.1.130). Catalysed by precorrin-2/cobalt-factor-2 C20-methyltransferase: cobI.
Step 3: Precorrin 3A => Precorrin 3B. Reaction R05217.
Step 4: Precorrin 3B => Precorrin 4. S-Adenosyl-L-methionine + Precorrin 3B <=> S-Adenosyl-L-homocysteine + Precorrin 4 (R05180, EC 2.1.1.131). Catalysed by precorrin-3B C17-methyltransferase / cobalt-factor III methyltransferase: cobJ.
Step 5: Precorrin 4 => Precorrin 5. S-Adenosyl-L-methionine + Precorrin 4 <=> S-Adenosyl-L-homocysteine + Precorrin 5 (R05181, EC 2.1.1.133). Catalysed by precorrin-4/cobalt-precorrin-4 C11-methyltransferase: cobM.
Step 6: Precorrin 5 => Precorrin 6X. Reaction R05219.
Step 7: Precorrin 6X => Precorrin 6Y. Precorrin 6Y + NADP+ <=> Precorrin 6X + NADPH + H+ (R05150, EC 1.3.1.54). Catalysed by precorrin-6A/cobalt-precorrin-6A reductase: cobK.
Step 8: Precorrin 6Y => Precorrin 8X. Reaction R05149.
Step 9: Precorrin 8X <=> Hydrogenobyrinate (R05177, EC 5.4.99.61). Catalysed by precorrin-8X/cobalt-precorrin-8 methylmutase: ACETAC_04300.
Step 10: Hydrogenobyrinate => Hydrogenobyrinate a,c diamide. Hydrogenobyrinate + 2 L-Glutamine + 2 ATP + 2 H2O <=> Hydrogenobyrinate a,c diamide + 2 Orthophosphate + 2 L-Glutamate + 2 ADP (R05224, EC 6.3.5.9). Catalysed by cobyrinic acid a,c-diamide synthase: ACETAC_04260.
Step 11: Hydrogenobyrinate a,c diamide => Cob(II)yrinate a,c diamide. Hydrogenobyrinate a,c diamide + Cobalt ion + ATP + H2O <=> Cob(II)yrinate a,c diamide + Orthophosphate + ADP + H+ (R05227, EC 6.6.1.2). Catalysed by cobaltochelatase CobN: cobN (ACETAC_04855), cobN (ACETAC_04900), cobN (ACETAC_08075).

Siroheme biosynthesis, glutamyl-tRNA => siroheme (module M00846, partly present)
Step 1: L-Glutamyl-tRNA(Glu) => (S)-4-Amino-5-oxopentanoate. L-Glutamyl-tRNA(Glu) + NADPH + H+ <=> (S)-4-Amino-5-oxopentanoate + tRNA(Glu) + NADP+ (R04109, EC 1.2.1.70). Catalysed by glutamyl-tRNA reductase: ACETAC_04345.
Step 2: (S)-4-Amino-5-oxopentanoate => 5-Aminolevulinate. 5-Aminolevulinate <=> (S)-4-Amino-5-oxopentanoate (R02272, EC 5.4.3.8). Catalysed by glutamate-1-semialdehyde 2,1-aminomutase: hemL (ACETAC_08485).
Step 3: 5-Aminolevulinate => Porphobilinogen. 2 5-Aminolevulinate <=> Porphobilinogen + 2 H2O (R00036, EC 4.2.1.24). Catalysed by porphobilinogen synthase: hemB (ACETAC_08475).
Step 4: Porphobilinogen => Hydroxymethylbilane. 4 Porphobilinogen + H2O <=> Hydroxymethylbilane + 4 Ammonia (R00084, EC 2.5.1.61). Catalysed by hydroxymethylbilane synthase: hemC (ACETAC_04350).
Step 5: Hydroxymethylbilane => Uroporphyrinogen III. Hydroxymethylbilane <=> Uroporphyrinogen III + H2O (R03165, EC 4.2.1.75). Catalysed by uroporphyrinogen III methyltransferase / synthase: cobA.
Step 6: Uroporphyrinogen III => Precorrin 2. Reaction R03194 (cobA), as in step 1 of module M00924.
Step 7: Precorrin 2 => Sirohydrochlorin. Reaction R03947 (ACETAC_08480), as in step 2 of module M00924.
Step 8: Sirohydrochlorin => Siroheme. Reaction R02864.

Further reactions
  L-Glutamate => L-Glutamyl-tRNA(Glu). tRNA(Glu) + L-Glutamate + ATP <=> L-Glutamyl-tRNA(Glu) + Diphosphate + AMP (R05578, EC 6.1.1.17). Catalysed by glutamyl-tRNA synthetase: ACETAC_07665.
  Cob(I)yrinate a,c diamide => Adenosyl cobyrinate a,c diamide. Cob(I)yrinate a,c diamide + ATP <=> Adenosyl cobyrinate a,c diamide + Triphosphate (R05220, EC 2.5.1.17). Catalysed by cob(I)alamin adenosyltransferase: ACETAC_02810.
  Protoporphyrin => Magnesium protoporphyrin. ATP + Protoporphyrin + Magnesium cation + H2O <=> ADP + Orthophosphate + Magnesium protoporphyrin + 2 H+ (R03877, EC 6.6.1.1). Catalysed by magnesium chelatase subunit D: ACETAC_04930, ACETAC_07950.
  Cob(I)alamin => Cobamide coenzyme. ATP + Cob(I)alamin <=> Triphosphate + Cobamide coenzyme (R01492, EC 2.5.1.17). Catalysed by cob(I)alamin adenosyltransferase: ACETAC_02810.
  L-Threonine O-3-phosphate => D-1-Aminopropan-2-ol O-phosphate. L-Threonine O-3-phosphate <=> D-1-Aminopropan-2-ol O-phosphate + CO2 (R06530, EC 4.1.1.81). Catalysed by threonine-phosphate decarboxylase: ACETAC_04285.
  Cobinamide => Adenosyl cobinamide. ATP + Cobinamide <=> Triphosphate + Adenosyl cobinamide (R07268, EC 2.5.1.17). Catalysed by cob(I)alamin adenosyltransferase: ACETAC_02810.

Modules complete in this genome
  Cobalamin biosynthesis, anaerobic, uroporphyrinogen III => sirohydrochlorin => cobyrinate a,c-diamide (M00924)
